4 hydroxyphenylacetate catabolism in Dactylococcopsis salina PCC 8305
Subsystem of EMBL GEMs Dactylococcopsis salina PCC 8305, a genome-scale metabolic model of Dactylococcopsis salina PCC 8305. It holds 7 reactions and 1 gene.
The model file names no subsystems; reactions are grouped by the subsystem or pathway that their identifiers have in BiGG, VMH, KEGG or MetaCyc, so a group may be only a fragment of its pathway.

1. 4 hydroxyphenylacetate 3 monooxygenase FADH2 (4HOXPACMOF), EC 1.14.14.9
   FADH2 + O2 + 4-Hydroxyphenylacetate -> FAD + H2O + 3-4-Dihydroxyphenylacetate  (cytosol)

2. 3 4 dihydroxyphenylacetate 2 3 dioxygenase (DHPDO), EC 1.13.11.15
   O2 + 3-4-Dihydroxyphenylacetate -> H+ + 2-Hydroxy-5-carboxymethylmuconate-Semialdehyde  (cytosol)

3. 4 carboxy 2 hydroxymuconate 6 semialdehyde dehydrogenase (CMCMSAD), EC 1.2.1.60
   H2O + NAD+ + 2-Hydroxy-5-carboxymethylmuconate-Semialdehyde -> 2 H+ + NADH + 5-Carboxymethyl-2-hydroxymuconate  (cytosol)

4. 5 carboxymethyl 2 hydroxymuconate delta isomerase (CMHMI), EC 5.3.3.10
   5-Carboxymethyl-2-hydroxymuconate -> 5-Carboxy-2-oxohept-3-enedioate  (cytosol)

5. 5 carboxy 2 oxohept 3 enedioate decarboxylation (OPTCCL)
   H+ + 5-Carboxy-2-oxohept-3-enedioate -> CO2 + 2-Hydroxyhepta-2-4-dienedioate  (cytosol)
   Genes: WP_015230668.1

6. 2hh24dd hydratase (2HH24DDH)
   H2O + 2-Hydroxyhepta-2-4-dienedioate -> 4-Hydroxy-2-ketopimelate  (cytosol)

7. 4h2kpi Lyase (4H2KPILY), EC 4.1.2.52
   4-Hydroxy-2-ketopimelate -> Pyruvate + Succinic semialdehyde  (cytosol)